Recruitment and ATM-mediated phosphorylation of repair and signaling proteins at DNA double strand breaks

Organism: Gallus gallus
Source: Reactome R-GGA-5693565

Inferred computationally, by protein orthology, from the curated human pathway; names of forms and residue numbers follow that pathway's proteins.

PMID: 18001825, 18077395, 12364621, 20023648, 19203579, 17525340, 9488723, 15201865, 16377563, 19092802, 14695167, 11571274, 22589545, 10550055, 16651405, 10802669, 19234442, 19203578, 10866324, 23333306, 22373579, 14532133, 18006705, 17553757, 19001859, 21293379, 18483401, 22234877, 12949583, 11025670, 18001824

Parent pathway: DNA Double Strand Break Response

Steps, following the curated links (steps without a link are placed after those that make their inputs):

Reaction 1: ATM phosphorylates MDC1
DNA DSBs:p-MRN:p-S1981,Ac-K3016-ATM:KAT5:p-S139-H2AFX-Nucleosome:MDC1 + 10 ATP -> 10 ADP + DNA DSBs:p-MRN:p-S1981,Ac-K3016-ATM:KAT5:p-S139-H2AFX-Nucleosome:p-5T-MDC1
Compartment: nucleoplasm
Catalyst: DNA DSBs:p-MRN:p-S1981,Ac-K3016-ATM:KAT5:p-S139-H2AFX-Nucleosome:MDC1, protein serine/threonine kinase activity (active unit: phospho-ATM) (EC 2.7.11.-)
Where:
  DNA DSBs:p-MRN:p-S1981,Ac-K3016-ATM:KAT5:p-S139-H2AFX-Nucleosome:MDC1 = complex of DNA DSBs:p-MRN:p-S1981,Ac-K3016-ATM:KAT5:p-S139-H2AFX-Nucleosome, MDC1
  DNA DSBs:p-MRN:p-S1981,Ac-K3016-ATM:KAT5:p-S139-H2AFX-Nucleosome = complex of p-S139-H2AFX-Nucleosome, DNA DSB:p-MRN:p-S1981,Ac-K3016-ATM:KAT5
  p-S139-H2AFX-Nucleosome = complex of 2 Histone H2B, 2 H4-I, 2 Ghost homologue of HIST3H3, 2 phospho-H2AX {O-phospho-L-serine at 140}
  Histone H2B = any of H2B-VI (H2B-I), Homologues of HIST3H2BB, H2BK1
  Homologues of HIST3H2BB = any of HIST1H2B5L, H2B-VI (H2B-I), H2B-V, H2B-VII, H2B-VIII
  DNA DSB:p-MRN:p-S1981,Ac-K3016-ATM:KAT5 = complex of phospho-ATM, A0A8V0X4Y2, DNA DSBs:p-MRN
  phospho-ATM: with O-phospho-L-serine at 1981, N6-acetyl-L-lysine at 3016
  DNA DSBs:p-MRN = complex of DNA double-strand break ends, p-MRN
  p-MRN = complex of RAD50, MRE11, p-S343-NBN
  p-S343-NBN: with O-phospho-L-serine at 343
  MDC1 = complex of 2 Ghost homologue of MDC1
  DNA DSBs:p-MRN:p-S1981,Ac-K3016-ATM:KAT5:p-S139-H2AFX-Nucleosome:p-5T-MDC1 = complex of p-5T-MDC1, DNA DSBs:p-MRN:p-S1981,Ac-K3016-ATM:KAT5:p-S139-H2AFX-Nucleosome
  p-5T-MDC1 = complex of 2 Ghost homologue of p-5T-MDC1
PMID: 18006705, 12607003, 12607005, 14519663, 22234877
Followed by: step 2

Reaction 2: WHSC1 binds DNA DSBs
WHSC1 + DNA DSBs:p-MRN:p-S1981,Ac-K3016-ATM:KAT5:p-S139-H2AFX-Nucleosome:p-5T-MDC1 -> DNA DSBs:p-MRN:p-S1981,Ac-K3016-ATM:KAT5:p-S139-H2AFX-Nucleosome:p-5T-MDC1:WHSC1
Compartment: nucleoplasm
Where:
  DNA DSBs:p-MRN:p-S1981,Ac-K3016-ATM:KAT5:p-S139-H2AFX-Nucleosome:p-5T-MDC1:WHSC1 = complex of WHSC1, DNA DSBs:p-MRN:p-S1981,Ac-K3016-ATM:KAT5:p-S139-H2AFX-Nucleosome:p-5T-MDC1
PMID: 21293379
Followed by: step 3

Reaction 3: ATM phosphorylates WHSC1
DNA DSBs:p-MRN:p-S1981,Ac-K3016-ATM:KAT5:p-S139-H2AFX-Nucleosome:p-5T-MDC1:WHSC1 + ATP -> DNA DSBs:p-MRN:p-S1981,Ac-K3016-ATM:KAT5:p-S139-H2AFX-Nucleosome:p-5T-MDC1:p-S102-WHSC1 + ADP
Compartment: nucleoplasm
Catalyst: DNA DSBs:p-MRN:p-S1981,Ac-K3016-ATM:KAT5:p-S139-H2AFX-Nucleosome:p-5T-MDC1:WHSC1, protein serine/threonine kinase activity (active unit: phospho-ATM) (EC 2.7.11.-)
Where:
  DNA DSBs:p-MRN:p-S1981,Ac-K3016-ATM:KAT5:p-S139-H2AFX-Nucleosome:p-5T-MDC1:p-S102-WHSC1 = complex of phospho-WHSC1, DNA DSBs:p-MRN:p-S1981,Ac-K3016-ATM:KAT5:p-S139-H2AFX-Nucleosome:p-5T-MDC1
  phospho-WHSC1: with O-phospho-L-serine at 102
PMID: 17525332, 21293379
Followed by: step 4

Reaction 4: WHSC1 dimethylates histone H4 on lysine K21 at DSBs
4 SAM + DNA DSBs:p-MRN:p-S1981,Ac-K3016-ATM:KAT5:p-S139-H2AFX-Nucleosome:p-5T-MDC1:p-S102-WHSC1 -> DNA DSBs:p-MRN:p-S1981,Ac-K3016-ATM:KAT5:p-S139-H2AFX,Me2K21-HIST1H4A-Nucleosome:p-5T-MDC1:p-S102-WHSC1 + 4 SAH
Compartment: nucleoplasm
Catalyst: DNA DSBs:p-MRN:p-S1981,Ac-K3016-ATM:KAT5:p-S139-H2AFX-Nucleosome:p-5T-MDC1:p-S102-WHSC1, histone H4K20 methyltransferase activity (active unit: WHSC1)
Where:
  SAM = S-adenosyl-L-methionine zwitterion
  DNA DSBs:p-MRN:p-S1981,Ac-K3016-ATM:KAT5:p-S139-H2AFX,Me2K21-HIST1H4A-Nucleosome:p-5T-MDC1:p-S102-WHSC1 = complex of DNA DSBs:p-MRN:p-S1981,Ac-K3016-ATM:KAT5:p-S139-H2AFX,Me2K21-HIST1H4A-Nucleosome:p-5T-MDC1, phospho-WHSC1
  DNA DSBs:p-MRN:p-S1981,Ac-K3016-ATM:KAT5:p-S139-H2AFX,Me2K21-HIST1H4A-Nucleosome:p-5T-MDC1 = complex of p-5T-MDC1, DNA DSBs:p-MRN:p-S1981,Ac-K3016-ATM:KAT5:p-S139-H2AFX,Me2K21-HIST1H4A-Nucleosome
  DNA DSBs:p-MRN:p-S1981,Ac-K3016-ATM:KAT5:p-S139-H2AFX,Me2K21-HIST1H4A-Nucleosome = complex of DNA DSB:p-MRN:p-S1981,Ac-K3016-ATM:KAT5, p-S139-H2AFX,Me2K21-HIST1H4A-Nucleosome
  p-S139-H2AFX,Me2K21-HIST1H4A-Nucleosome = complex of 2 Histone H2B, 2 Ghost homologue of HIST3H3, 2 Me2K21-HIST1H4 (H4-I), 2 phospho-H2AX {O-phospho-L-serine at 140}
  Me2K21-HIST1H4 (H4-I): with N6,N6-dimethyl-L-lysine at 21
  SAH = S-adenosyl-L-homocysteine zwitterion
PMID: 21293379
Followed by: step 5

Reaction 5: KDM4A,B bind H4K20Me2
DNA DSBs:p-MRN:p-S1981,Ac-K3016-ATM:KAT5:p-S139-H2AFX,Me2K21-HIST1H4A-Nucleosome:p-5T-MDC1:p-S102-WHSC1 + KDM4A,B -> DNA DSBs:p-MRN:p-S1981,Ac-K3016-ATM:KAT5:p-S139-H2AFX,Me2K21-HIST1H4A-Nucleosome:p-5T-MDC1:KDM4A,B:p-S102-WHSC1
Compartment: nucleoplasm
Where:
  KDM4A,B = any of KDM4A, KDM4B
  DNA DSBs:p-MRN:p-S1981,Ac-K3016-ATM:KAT5:p-S139-H2AFX,Me2K21-HIST1H4A-Nucleosome:p-5T-MDC1:KDM4A,B:p-S102-WHSC1 = complex of DNA DSBs:p-MRN:p-S1981,Ac-K3016-ATM:KAT5:p-S139-H2AFX,Me2K21-HIST1H4A-Nucleosome:p-5T-MDC1:p-S102-WHSC1, KDM4A,B
PMID: 22373579
Followed by: step 6

Reaction 6: RNF8 binds phosphorylated MDC1 at DNA DSBs
RNF8:Zn2+ + DNA DSBs:p-MRN:p-S1981,Ac-K3016-ATM:KAT5:p-S139-H2AFX,Me2K21-HIST1H4A-Nucleosome:p-5T-MDC1:KDM4A,B:p-S102-WHSC1 -> DNA DSBs:p-MRN:p-S1981,Ac-K3016-ATM:KAT5:p-S139-H2AFX,Me2K21-HIST1H4A-Nucleosome:p-5T-MDC1:KDM4A,B:p-S102-WHSC1:RNF8:Zn2+
Compartment: nucleoplasm
Where:
  RNF8:Zn2+ = complex of 2 RNF8, 2 Zn2+
  DNA DSBs:p-MRN:p-S1981,Ac-K3016-ATM:KAT5:p-S139-H2AFX,Me2K21-HIST1H4A-Nucleosome:p-5T-MDC1:KDM4A,B:p-S102-WHSC1:RNF8:Zn2+ = complex of RNF8:Zn2+, DNA DSBs:p-MRN:p-S1981,Ac-K3016-ATM:KAT5:p-S139-H2AFX,Me2K21-HIST1H4A-Nucleosome:p-5T-MDC1:KDM4A,B:p-S102-WHSC1
PMID: 18006705, 22589545
Followed by: step 7

Reaction 7: HERC2 and PIAS4 are recruited to DNA DSBs
PIAS4 + DNA DSBs:p-MRN:p-S1981,Ac-K3016-ATM:KAT5:p-S139-H2AFX,Me2K21-HIST1H4A-Nucleosome:p-5T-MDC1:KDM4A,B:p-S102-WHSC1:RNF8:Zn2+ + HERC2 -> DNA DSBs:p-MRN:p-S1981,Ac-K3016-ATM:KAT5:p-S139-H2AFX,Me2K21-HIST1H4A-Nucleosome:p-5T-MDC1:KDM4A,B:p-S102-WHSC1:RNF8:Zn2+:HERC2:PIAS4
Compartment: nucleoplasm
Where:
  DNA DSBs:p-MRN:p-S1981,Ac-K3016-ATM:KAT5:p-S139-H2AFX,Me2K21-HIST1H4A-Nucleosome:p-5T-MDC1:KDM4A,B:p-S102-WHSC1:RNF8:Zn2+:HERC2:PIAS4 = complex of PIAS4, DNA DSBs:p-MRN:p-S1981,Ac-K3016-ATM:KAT5:p-S139-H2AFX,Me2K21-HIST1H4A-Nucleosome:p-5T-MDC1:KDM4A,B:p-S102-WHSC1:RNF8:Zn2+, HERC2
PMID: 20016603, 20023648
Followed by: step 8

Reaction 8: ATM phosphorylates HERC2
DNA DSBs:p-MRN:p-S1981,Ac-K3016-ATM:KAT5:p-S139-H2AFX,Me2K21-HIST1H4A-Nucleosome:p-5T-MDC1:KDM4A,B:p-S102-WHSC1:RNF8:Zn2+:HERC2:PIAS4 + ATP -> ADP + DNA DSBs:p-MRN:p-S1981,Ac-K3016-ATM:KAT5:p-S139-H2AFX,Me2K21-HIST1H4A-Nucleosome:p-5T-MDC1:KDM4A,B:p-S102-WHSC1:RNF8:Zn2+:p-T4827-HERC2:PIAS4
Compartment: nucleoplasm
Catalyst: DNA DSBs:p-MRN:p-S1981,Ac-K3016-ATM:KAT5:p-S139-H2AFX,Me2K21-HIST1H4A-Nucleosome:p-5T-MDC1:KDM4A,B:p-S102-WHSC1:RNF8:Zn2+:HERC2:PIAS4, protein serine/threonine kinase activity (active unit: phospho-ATM) (EC 2.7.11.-)
Where:
  DNA DSBs:p-MRN:p-S1981,Ac-K3016-ATM:KAT5:p-S139-H2AFX,Me2K21-HIST1H4A-Nucleosome:p-5T-MDC1:KDM4A,B:p-S102-WHSC1:RNF8:Zn2+:p-T4827-HERC2:PIAS4 = complex of PIAS4, phospho-HERC2 {O-phospho-L-threonine at 4827}, DNA DSBs:p-MRN:p-S1981,Ac-K3016-ATM:KAT5:p-S139-H2AFX,Me2K21-HIST1H4A-Nucleosome:p-5T-MDC1:KDM4A,B:p-S102-WHSC1:RNF8:Zn2+
PMID: 20023648
Followed by: step 9

Reaction 9: PIAS4 SUMOylates HERC2 with SUMO1 at DNA DSBs
SUMO1:C93-UBE2I + DNA DSBs:p-MRN:p-S1981,Ac-K3016-ATM:KAT5:p-S139-H2AFX,Me2K21-HIST1H4A-Nucleosome:p-5T-MDC1:KDM4A,B:p-S102-WHSC1:RNF8:Zn2+:p-T4827-HERC2:PIAS4 -> UBE2I + DNA DSBs:p-MRN:p-S1981,Ac-K3016-ATM:KAT5:p-S139-H2AFX,Me2K21-HIST1H4A-Nucleosome:p-5T-MDC1:KDM4A,B:p-S102-WHSC1:RNF8:Zn2+:SUMO1:p-T4827-HERC2:PIAS4
Compartment: nucleoplasm
Catalyst: DNA DSBs:p-MRN:p-S1981,Ac-K3016-ATM:KAT5:p-S139-H2AFX,Me2K21-HIST1H4A-Nucleosome:p-5T-MDC1:KDM4A,B:p-S102-WHSC1:RNF8:Zn2+:p-T4827-HERC2:PIAS4, SUMO transferase activity (active unit: PIAS4)
Where:
  SUMO1:C93-UBE2I = complex of SUMO1-C93-UBE2I, UBE2I-G97-SUMO1
  SUMO1-C93-UBE2I: with S-(glycyl)-L-cysteine (Cys-Gly) at 93
  UBE2I-G97-SUMO1: with S-(glycyl)-L-cysteine (Cys-Gly) at 97
  DNA DSBs:p-MRN:p-S1981,Ac-K3016-ATM:KAT5:p-S139-H2AFX,Me2K21-HIST1H4A-Nucleosome:p-5T-MDC1:KDM4A,B:p-S102-WHSC1:RNF8:Zn2+:SUMO1:p-T4827-HERC2:PIAS4 = complex of PIAS4, RNF8:Zn2+:SUMO1:p-T4827-HERC2, DNA DSBs:p-MRN:p-S1981,Ac-K3016-ATM:KAT5:p-S139-H2AFX,Me2K21-HIST1H4A-Nucleosome:p-5T-MDC1:KDM4A,B:p-S102-WHSC1
  RNF8:Zn2+:SUMO1:p-T4827-HERC2 = complex of RNF8:Zn2+, phospho-HERC2 {sumoylated lysine, O-phospho-L-threonine at 4827}
PMID: 22508508, 20023648
Follows, from another pathway: Transfer of SUMO1 from E1 to UBE2I (UBC9) (in SUMO is transferred from E1 to E2 (UBE2I, UBC9))
Followed by: step 10

Reaction 10: HERC2 facilitates UBE2N:UBE2V2 binding to RNF8
UBE2N:UBE2V2 + DNA DSBs:p-MRN:p-S1981,Ac-K3016-ATM:KAT5:p-S139-H2AFX,Me2K21-HIST1H4A-Nucleosome:p-5T-MDC1:KDM4A,B:p-S102-WHSC1:RNF8:Zn2+:SUMO1:p-T4827-HERC2:PIAS4 -> DNA DSBs:p-MRN:p-S1981,Ac-K3016-ATM:KAT5:p-S139-H2AFX,Me2K21-HIST1H4A-Nucleosome:p-5T-MDC1:KDM4A,B:p-S102-WHSC1:RNF8:Zn2+:SUMO1:p-T4827-HERC2:UBE2N:UBE2V2:PIAS4
Compartment: nucleoplasm
Where:
  UBE2N:UBE2V2 = complex of UBE2N, UBE2V2
  DNA DSBs:p-MRN:p-S1981,Ac-K3016-ATM:KAT5:p-S139-H2AFX,Me2K21-HIST1H4A-Nucleosome:p-5T-MDC1:KDM4A,B:p-S102-WHSC1:RNF8:Zn2+:SUMO1:p-T4827-HERC2:UBE2N:UBE2V2:PIAS4 = complex of PIAS4, DNA DSBs:p-MRN:p-S1981,Ac-K3016-ATM:KAT5:p-S139-H2AFX,Me2K21-HIST1H4A-Nucleosome:p-5T-MDC1:KDM4A,B:p-S102-WHSC1, RNF8:Zn2+:SUMO1:p-T4827-HERC2:UBE2N:UBE2V2
  RNF8:Zn2+:SUMO1:p-T4827-HERC2:UBE2N:UBE2V2 = complex of UBE2N:UBE2V2, RNF8:Zn2+:SUMO1:p-T4827-HERC2
PMID: 18006705, 22589545, 20023648
Followed by: step 11

Reaction 11: RNF168 binds DNA DSBs
DNA DSBs:p-MRN:p-S1981,Ac-K3016-ATM:KAT5:p-S139-H2AFX,Me2K21-HIST1H4A-Nucleosome:p-5T-MDC1:KDM4A,B:p-S102-WHSC1:RNF8:Zn2+:SUMO1:p-T4827-HERC2:UBE2N:UBE2V2:PIAS4 + RNF168 -> DNA DSBs:p-MRN:p-S1981,Ac-K3016-ATM:KAT5:p-S139-H2AFX,Me2K21-HIST1H4A-Nucleosome:p-5T-MDC1:KDM4A,B:p-S102-WHSC1:RNF8:Zn2+:SUMO1:p-T4827-HERC2:UBE2N:UBE2V2:RNF168:PIAS4
Compartment: nucleoplasm
Where:
  DNA DSBs:p-MRN:p-S1981,Ac-K3016-ATM:KAT5:p-S139-H2AFX,Me2K21-HIST1H4A-Nucleosome:p-5T-MDC1:KDM4A,B:p-S102-WHSC1:RNF8:Zn2+:SUMO1:p-T4827-HERC2:UBE2N:UBE2V2:RNF168:PIAS4 = complex of DNA DSBs:p-MRN:p-S1981,Ac-K3016-ATM:KAT5:p-S139-H2AFX,Me2K21-HIST1H4A-Nucleosome:p-5T-MDC1:KDM4A,B:p-S102-WHSC1:RNF8:Zn2+:SUMO1:p-T4827-HERC2:UBE2N:UBE2V2:PIAS4, RNF168
PMID: 22980979, 19203578, 22589545, 20023648, 19203579
Followed by: step 12

Reaction 12: RNF8 and RNF168 ubiquitinate H2AFX
DNA DSBs:p-MRN:p-S1981,Ac-K3016-ATM:KAT5:p-S139-H2AFX,Me2K21-HIST1H4A-Nucleosome:p-5T-MDC1:KDM4A,B:p-S102-WHSC1:RNF8:Zn2+:SUMO1:p-T4827-HERC2:UBE2N:UBE2V2:RNF168:PIAS4 + 12 Ubiquitin -> DNA DSBs:p-MRN:p-S1981,Ac-K3016-ATM:KAT5:K63PolyUb-K14,K16,p-S139-H2AFX,Me2K21-HIST1H4A-Nucleosome:p-5T-MDC1:KDM4A,B:p-S102-WHSC1:RNF8:Zn2+:SUMO1:p-T4827-HERC2:UBE2N:UBE2V2:RNF168:PIAS4
Compartment: nucleoplasm
Catalyst: DNA DSBs:p-MRN:p-S1981,Ac-K3016-ATM:KAT5:p-S139-H2AFX,Me2K21-HIST1H4A-Nucleosome:p-5T-MDC1:KDM4A,B:p-S102-WHSC1:RNF8:Zn2+:SUMO1:p-T4827-HERC2:UBE2N:UBE2V2:RNF168:PIAS4, ubiquitin protein ligase activity (EC 2.3.2.-)
Where:
  Ubiquitin = any of UBA52(1-76), ubiquitin (RPS27A), RPS27A(1-76)
  DNA DSBs:p-MRN:p-S1981,Ac-K3016-ATM:KAT5:K63PolyUb-K14,K16,p-S139-H2AFX,Me2K21-HIST1H4A-Nucleosome:p-5T-MDC1:KDM4A,B:p-S102-WHSC1:RNF8:Zn2+:SUMO1:p-T4827-HERC2:UBE2N:UBE2V2:RNF168:PIAS4 = complex of PIAS4, DNA DSBs:p-MRN:p-S1981,Ac-K3016-ATM:KAT5:K63PolyUb-K14,K16,p-S139-H2AFX,Me2K21-HIST1H4A-Nucleosome:p-5T-MDC1:KDM4A,B:p-S102-WHSC1, RNF8:Zn2+:SUMO1:p-T4827-HERC2:UBE2N:UBE2V2, RNF168
  DNA DSBs:p-MRN:p-S1981,Ac-K3016-ATM:KAT5:K63PolyUb-K14,K16,p-S139-H2AFX,Me2K21-HIST1H4A-Nucleosome:p-5T-MDC1:KDM4A,B:p-S102-WHSC1 = complex of KDM4A,B, DNA DSBs:p-MRN:p-S1981,Ac-K3016-ATM:KAT5:K63PolyUb-K14,K16,p-S139-H2AFX,Me2K21-HIST1H4A-Nucleosome:p-5T-MDC1:p-S102-WHSC1
  DNA DSBs:p-MRN:p-S1981,Ac-K3016-ATM:KAT5:K63PolyUb-K14,K16,p-S139-H2AFX,Me2K21-HIST1H4A-Nucleosome:p-5T-MDC1:p-S102-WHSC1 = complex of phospho-WHSC1, DNA DSBs:p-MRN:p-S1981,Ac-K3016-ATM:KAT5:K63PolyUb-K14,K16,p-S139-H2AFX,Me2K21-HIST1H4A-Nucleosome:p-5T-MDC1
  DNA DSBs:p-MRN:p-S1981,Ac-K3016-ATM:KAT5:K63PolyUb-K14,K16,p-S139-H2AFX,Me2K21-HIST1H4A-Nucleosome:p-5T-MDC1 = complex of p-5T-MDC1, DNA DSBs:p-MRN:p-S1981,Ac-K3016-ATM:KAT5:K63PolyUb-K14,K16,p-S139-H2AFX,Me2K21-HIST1H4A-Nucleosome
  DNA DSBs:p-MRN:p-S1981,Ac-K3016-ATM:KAT5:K63PolyUb-K14,K16,p-S139-H2AFX,Me2K21-HIST1H4A-Nucleosome = complex of DNA DSB:p-MRN:p-S1981,Ac-K3016-ATM:KAT5, K63PolyUb:K14,K16,p-S139-H2AFX,Me2K21-HIST1H4A-Nucleosome
  K63PolyUb:K14,K16,p-S139-H2AFX,Me2K21-HIST1H4A-Nucleosome = complex of 2 Histone H2B, 2 phospho-H2AX {O-phospho-L-serine at 140, ubiquitinylated lysine at 14, ubiquitinylated lysine at 16}, 2 Ghost homologue of HIST3H3, 2 Me2K21-HIST1H4 (H4-I)
PMID: 18001825, 22980979, 19203578, 22589545, 19203579, 18001824
Followed by: step 13

Reaction 13: RNF8 and RNF168 ubiquitinate KDM4A,B
6 Ubiquitin + DNA DSBs:p-MRN:p-S1981,Ac-K3016-ATM:KAT5:K63PolyUb-K14,K16,p-S139-H2AFX,Me2K21-HIST1H4A-Nucleosome:p-5T-MDC1:KDM4A,B:p-S102-WHSC1:RNF8:Zn2+:SUMO1:p-T4827-HERC2:UBE2N:UBE2V2:RNF168:PIAS4 -> DNA DSBs:p-MRN:p-S1981,Ac-K3016-ATM:KAT5:K63PolyUb-K14,K16,p-S139-H2AFX,Me2K21-HIST1H4A-Nucleosome:p-5T-MDC1:p-S102-WHSC1:RNF8:Zn2+:SUMO1:p-T4827-HERC2:UBE2N:UBE2V2:RNF168:PIAS4 + K48PolyUb-KDM4A,B
Compartment: nucleoplasm
Catalyst: DNA DSBs:p-MRN:p-S1981,Ac-K3016-ATM:KAT5:K63PolyUb-K14,K16,p-S139-H2AFX,Me2K21-HIST1H4A-Nucleosome:p-5T-MDC1:KDM4A,B:p-S102-WHSC1:RNF8:Zn2+:SUMO1:p-T4827-HERC2:UBE2N:UBE2V2:RNF168:PIAS4, K48-linked polyubiquitin modification-dependent protein binding
Where:
  DNA DSBs:p-MRN:p-S1981,Ac-K3016-ATM:KAT5:K63PolyUb-K14,K16,p-S139-H2AFX,Me2K21-HIST1H4A-Nucleosome:p-5T-MDC1:p-S102-WHSC1:RNF8:Zn2+:SUMO1:p-T4827-HERC2:UBE2N:UBE2V2:RNF168:PIAS4 = complex of PIAS4, DNA DSBs:p-MRN:p-S1981,Ac-K3016-ATM:KAT5:K63PolyUb-K14,K16,p-S139-H2AFX,Me2K21-HIST1H4A-Nucleosome:p-5T-MDC1:p-S102-WHSC1, RNF8:Zn2+:SUMO1:p-T4827-HERC2:UBE2N:UBE2V2, RNF168
  K48PolyUb-KDM4A,B = any of K48PolyUb-KDM4A, K48PolyUb-KDM4B
  K48PolyUb-KDM4A: with ubiquitinylated lysine
  K48PolyUb-KDM4B: with ubiquitinylated lysine
PMID: 22373579
Followed by: step 14

Reaction 14: TP53BP1 associates with H4K20Me2 at DNA DSBs
TP53BP1 + DNA DSBs:p-MRN:p-S1981,Ac-K3016-ATM:KAT5:K63PolyUb-K14,K16,p-S139-H2AFX,Me2K21-HIST1H4A-Nucleosome:p-5T-MDC1:p-S102-WHSC1:RNF8:Zn2+:SUMO1:p-T4827-HERC2:UBE2N:UBE2V2:RNF168:PIAS4 -> DNA DNA DSBs:p-MRN:p-S1981,Ac-K3016-ATM:KAT5:K63PolyUb-K14,K16,p-S139-H2AFX,Me2K21-HIST1H4A-Nucleosome:p-5T-MDC1:p-S102-WHSC1:RNF8:Zn2+:SUMO1:p-T4827-HERC2:UBE2N:UBE2V2:RNF168:PIAS4:TP53BP1
Compartment: nucleoplasm
Where:
  DNA DNA DSBs:p-MRN:p-S1981,Ac-K3016-ATM:KAT5:K63PolyUb-K14,K16,p-S139-H2AFX,Me2K21-HIST1H4A-Nucleosome:p-5T-MDC1:p-S102-WHSC1:RNF8:Zn2+:SUMO1:p-T4827-HERC2:UBE2N:UBE2V2:RNF168:PIAS4:TP53BP1 = complex of TP53BP1, DNA DSBs:p-MRN:p-S1981,Ac-K3016-ATM:KAT5:K63PolyUb-K14,K16,p-S139-H2AFX,Me2K21-HIST1H4A-Nucleosome:p-5T-MDC1:p-S102-WHSC1:RNF8:Zn2+:SUMO1:p-T4827-HERC2:UBE2N:UBE2V2:RNF168:PIAS4
PMID: 21293379, 22373579
Followed by: step 15

Reaction 15: ATM phosphorylates TP53BP1 at DNA DSBs
DNA DNA DSBs:p-MRN:p-S1981,Ac-K3016-ATM:KAT5:K63PolyUb-K14,K16,p-S139-H2AFX,Me2K21-HIST1H4A-Nucleosome:p-5T-MDC1:p-S102-WHSC1:RNF8:Zn2+:SUMO1:p-T4827-HERC2:UBE2N:UBE2V2:RNF168:PIAS4:TP53BP1 + 2 ATP -> DNA DNA DSBs:p-MRN:p-S1981,Ac-K3016-ATM:KAT5:K63PolyUb-K14,K16,p-S139-H2AFX,Me2K21-HIST1H4A-Nucleosome:p-5T-MDC1:p-S102-WHSC1:RNF8:Zn2+:SUMO1:p-T4827-HERC2:UBE2N:UBE2V2:RNF168:PIAS4:p-S25,S1778-TP53BP1 + 2 ADP
Compartment: nucleoplasm
Catalyst: DNA DNA DSBs:p-MRN:p-S1981,Ac-K3016-ATM:KAT5:K63PolyUb-K14,K16,p-S139-H2AFX,Me2K21-HIST1H4A-Nucleosome:p-5T-MDC1:p-S102-WHSC1:RNF8:Zn2+:SUMO1:p-T4827-HERC2:UBE2N:UBE2V2:RNF168:PIAS4:TP53BP1, protein serine/threonine kinase activity (active unit: phospho-ATM) (EC 2.7.11.-)
Where:
  DNA DNA DSBs:p-MRN:p-S1981,Ac-K3016-ATM:KAT5:K63PolyUb-K14,K16,p-S139-H2AFX,Me2K21-HIST1H4A-Nucleosome:p-5T-MDC1:p-S102-WHSC1:RNF8:Zn2+:SUMO1:p-T4827-HERC2:UBE2N:UBE2V2:RNF168:PIAS4:p-S25,S1778-TP53BP1 = complex of DNA DSBs:p-MRN:p-S1981,Ac-K3016-ATM:KAT5:K63PolyUb-K14,K16,p-S139-H2AFX,Me2K21-HIST1H4A-Nucleosome:p-5T-MDC1:p-S102-WHSC1:RNF8:Zn2+:SUMO1:p-T4827-HERC2:UBE2N:UBE2V2:RNF168:PIAS4, phospho-TP53BP1
  phospho-TP53BP1: with O-phospho-L-serine at 25, O-phospho-L-serine at 1778
PMID: 17553757, 12447390, 12697768, 19176521
Followed by: step 16

Reaction 16: UIMC1 and FAM175A bind DNA DSBs
phospho-FAM175A + DNA DNA DSBs:p-MRN:p-S1981,Ac-K3016-ATM:KAT5:K63PolyUb-K14,K16,p-S139-H2AFX,Me2K21-HIST1H4A-Nucleosome:p-5T-MDC1:p-S102-WHSC1:RNF8:Zn2+:SUMO1:p-T4827-HERC2:UBE2N:UBE2V2:RNF168:PIAS4:p-S25,S1778-TP53BP1 + UIMC1 -> DNA DNA DSBs:p-MRN:p-S1981,Ac-K3016-ATM:KAT5:K63PolyUb-K14,K16,p-S139-H2AFX,Me2K21-HIST1H4A-Nucleosome:p-5T-MDC1:p-S102-WHSC1:RNF8:Zn2+:SUMO1:p-T4827-HERC2:UBE2N:UBE2V2:RNF168:PIAS4:p-S25,S1778-TP53BP1:UIMC1:p-S406-FAM175A
Compartment: nucleoplasm
Where:
  phospho-FAM175A: with O-phospho-L-serine at 406
  DNA DNA DSBs:p-MRN:p-S1981,Ac-K3016-ATM:KAT5:K63PolyUb-K14,K16,p-S139-H2AFX,Me2K21-HIST1H4A-Nucleosome:p-5T-MDC1:p-S102-WHSC1:RNF8:Zn2+:SUMO1:p-T4827-HERC2:UBE2N:UBE2V2:RNF168:PIAS4:p-S25,S1778-TP53BP1:UIMC1:p-S406-FAM175A = complex of phospho-FAM175A, DNA DNA DSBs:p-MRN:p-S1981,Ac-K3016-ATM:KAT5:K63PolyUb-K14,K16,p-S139-H2AFX,Me2K21-HIST1H4A-Nucleosome:p-5T-MDC1:p-S102-WHSC1:RNF8:Zn2+:SUMO1:p-T4827-HERC2:UBE2N:UBE2V2:RNF168:PIAS4:p-S25,S1778-TP53BP1, UIMC1
PMID: 17525340, 18006705, 18001825, 18077395, 18001824
Followed by: step 19

Reaction 17: BRCA1 forms a heterodimer with BARD1
BRCA1 + BARD1 -> BRCA1:BARD1
Compartment: nucleoplasm
Where:
  BRCA1:BARD1 = complex of BRCA1, BARD1
PMID: 12832489, 11573085, 14560035, 8944023, 18443292, 17848578
Followed by: step 26, step 19, step 18

Reaction 18: BRCA1:BARD1 heterodimer autoubiquitinates
6 K6-Ub + BRCA1:BARD1 -> K6PolyUb-BRCA1:K6PolyUb-BARD1
Compartment: nucleoplasm
Catalyst: BRCA1:BARD1, ubiquitin-protein transferase activity (active unit: BRCA1) (EC 6.3.2.19)
Negative regulators: BAP1:BARD1
Where:
  K6-Ub = any of Ub-6-RPS27A(1-76) (UBA52), Ub-6-UBA52(1-76) (RPS27A)
  Ub-6-RPS27A(1-76) (UBA52): with ubiquitinylated lysine at 6
  Ub-6-UBA52(1-76) (RPS27A): with ubiquitinylated lysine at 6
  K6PolyUb-BRCA1:K6PolyUb-BARD1 = complex of K6PolyUb-BRCA1, K6PolyUb-BARD1
  K6PolyUb-BRCA1: with ubiquitinylated lysine
  K6PolyUb-BARD1: with ubiquitinylated lysine
  BAP1:BARD1 = complex of BARD1, BAP1
PMID: 19088202, 20103620, 8944023, 20351172, 12431996, 17873885, 25131202, 11526114, 12890688, 12485996, 11278247, 14638690, 22034435, 11927591, 21570976
Followed by: step 19

Reaction 19: Formation of BRCA1-A complex at DNA DSBs
BRCA1:BARD1 + BABAM1 + BRCC3 + BRE + DNA DNA DSBs:p-MRN:p-S1981,Ac-K3016-ATM:KAT5:K63PolyUb-K14,K16,p-S139-H2AFX,Me2K21-HIST1H4A-Nucleosome:p-5T-MDC1:p-S102-WHSC1:RNF8:Zn2+:SUMO1:p-T4827-HERC2:UBE2N:UBE2V2:RNF168:PIAS4:p-S25,S1778-TP53BP1:UIMC1:p-S406-FAM175A -> DNA DNA DSBs:p-MRN:p-S1981,Ac-K3016-ATM:KAT5:K63PolyUb-K14,K16,p-S139-H2AFX,Me2K21-HIST1H4A-Nucleosome:p-5T-MDC1:p-S102-WHSC1:RNF8:Zn2+:SUMO1:p-T4827-HERC2:UBE2N:UBE2V2:RNF168:PIAS4:p-S25,S1778-TP53BP1:BRCA1-A complex
Compartment: nucleoplasm
Where:
  DNA DNA DSBs:p-MRN:p-S1981,Ac-K3016-ATM:KAT5:K63PolyUb-K14,K16,p-S139-H2AFX,Me2K21-HIST1H4A-Nucleosome:p-5T-MDC1:p-S102-WHSC1:RNF8:Zn2+:SUMO1:p-T4827-HERC2:UBE2N:UBE2V2:RNF168:PIAS4:p-S25,S1778-TP53BP1:BRCA1-A complex = complex of BRCA1-A Complex, DNA DNA DSBs:p-MRN:p-S1981,Ac-K3016-ATM:KAT5:K63PolyUb-K14,K16,p-S139-H2AFX,Me2K21-HIST1H4A-Nucleosome:p-5T-MDC1:p-S102-WHSC1:RNF8:Zn2+:SUMO1:p-T4827-HERC2:UBE2N:UBE2V2:RNF168:PIAS4:p-S25,S1778-TP53BP1
  BRCA1-A Complex = complex of BRCA1:BARD1, BABAM1, BRCC3, BRE, phospho-FAM175A, UIMC1
PMID: 17525340, 19261749, 21282113, 24667604
Followed by: step 20

Reaction 20: Phosphorylation of BRCA1-A complex at multiple sites by ATM
DNA DNA DSBs:p-MRN:p-S1981,Ac-K3016-ATM:KAT5:K63PolyUb-K14,K16,p-S139-H2AFX,Me2K21-HIST1H4A-Nucleosome:p-5T-MDC1:p-S102-WHSC1:RNF8:Zn2+:SUMO1:p-T4827-HERC2:UBE2N:UBE2V2:RNF168:PIAS4:p-S25,S1778-TP53BP1:BRCA1-A complex + 6 ATP -> DNA DNA DSBs:p-MRN:p-S1981,Ac-K3016-ATM:KAT5:K63PolyUb-K14,K16,p-S139-H2AFX,Me2K21-HIST1H4A-Nucleosome:p-5T-MDC1:p-S102-WHSC1:RNF8:Zn2+:SUMO1:p-T4827-HERC2:UBE2N:UBE2V2:RNF168:PIAS4:p-S25,S1778-TP53BP1:p-4S,2T-BRCA1-A complex + 6 ADP
Compartment: nucleoplasm
Catalyst: DNA DNA DSBs:p-MRN:p-S1981,Ac-K3016-ATM:KAT5:K63PolyUb-K14,K16,p-S139-H2AFX,Me2K21-HIST1H4A-Nucleosome:p-5T-MDC1:p-S102-WHSC1:RNF8:Zn2+:SUMO1:p-T4827-HERC2:UBE2N:UBE2V2:RNF168:PIAS4:p-S25,S1778-TP53BP1:BRCA1-A complex, protein serine/threonine kinase activity (active unit: phospho-ATM) (EC 2.7.11.-)
Where:
  DNA DNA DSBs:p-MRN:p-S1981,Ac-K3016-ATM:KAT5:K63PolyUb-K14,K16,p-S139-H2AFX,Me2K21-HIST1H4A-Nucleosome:p-5T-MDC1:p-S102-WHSC1:RNF8:Zn2+:SUMO1:p-T4827-HERC2:UBE2N:UBE2V2:RNF168:PIAS4:p-S25,S1778-TP53BP1:p-4S,2T-BRCA1-A complex = complex of p-4S,2T-BRCA1-A Complex, DNA DNA DSBs:p-MRN:p-S1981,Ac-K3016-ATM:KAT5:K63PolyUb-K14,K16,p-S139-H2AFX,Me2K21-HIST1H4A-Nucleosome:p-5T-MDC1:p-S102-WHSC1:RNF8:Zn2+:SUMO1:p-T4827-HERC2:UBE2N:UBE2V2:RNF168:PIAS4:p-S25,S1778-TP53BP1
  p-4S,2T-BRCA1-A Complex = complex of BABAM1, p-S1387,S1423,S1457,S1524-BRCA1:p-T714,T734-BARD1, BRCC3, BRE, phospho-FAM175A, UIMC1
  p-S1387,S1423,S1457,S1524-BRCA1:p-T714,T734-BARD1 = any of K6PolyUb,p-5S-BRCA1:K6PolyUb,p-2T-BARD1, p-S1387,S1423,S1457,S1524-BRCA1:p-T714,T734-BARD1
  K6PolyUb,p-5S-BRCA1:K6PolyUb,p-2T-BARD1 = complex of phospho-BRCA1 {ubiquitinylated lysine, O-phospho-L-serine at 1387, O-phospho-L-serine at 1423, O-phospho-L-serine at 1457, O-phospho-L-serine at 1524}, phospho-BARD1 {ubiquitinylated lysine, O-phospho-L-threonine at 714, O-phospho-L-threonine at 734}
PMID: 16651405, 10866324, 11114888, 10550055
Followed by: step 21

Reaction 21: CHEK2 is recruited to DNA DSBs
CHEK2 + DNA DNA DSBs:p-MRN:p-S1981,Ac-K3016-ATM:KAT5:K63PolyUb-K14,K16,p-S139-H2AFX,Me2K21-HIST1H4A-Nucleosome:p-5T-MDC1:p-S102-WHSC1:RNF8:Zn2+:SUMO1:p-T4827-HERC2:UBE2N:UBE2V2:RNF168:PIAS4:p-S25,S1778-TP53BP1:p-4S,2T-BRCA1-A complex -> DNA DNA DSBs:p-MRN:p-S1981,Ac-K3016-ATM:KAT5:K63PolyUb-K14,K16,p-S139-H2AFX,Me2K21-HIST1H4A-Nucleosome:p-5T-MDC1:p-S102-WHSC1:RNF8:Zn2+:SUMO1:p-T4827-HERC2:UBE2N:UBE2V2:RNF168:PIAS4:p-S25,S1778-TP53BP1:p-4S,2T-BRCA1-A complex:CHEK2
Compartment: nucleoplasm
Where:
  DNA DNA DSBs:p-MRN:p-S1981,Ac-K3016-ATM:KAT5:K63PolyUb-K14,K16,p-S139-H2AFX,Me2K21-HIST1H4A-Nucleosome:p-5T-MDC1:p-S102-WHSC1:RNF8:Zn2+:SUMO1:p-T4827-HERC2:UBE2N:UBE2V2:RNF168:PIAS4:p-S25,S1778-TP53BP1:p-4S,2T-BRCA1-A complex:CHEK2 = complex of CHEK2, DNA DNA DSBs:p-MRN:p-S1981,Ac-K3016-ATM:KAT5:K63PolyUb-K14,K16,p-S139-H2AFX,Me2K21-HIST1H4A-Nucleosome:p-5T-MDC1:p-S102-WHSC1:RNF8:Zn2+:SUMO1:p-T4827-HERC2:UBE2N:UBE2V2:RNF168:PIAS4:p-S25,S1778-TP53BP1:p-4S,2T-BRCA1-A complex
PMID: 12364621, 19001859
Followed by: step 22

Reaction 22: Phosphorylation and activation of CHEK2 by ATM
DNA DNA DSBs:p-MRN:p-S1981,Ac-K3016-ATM:KAT5:K63PolyUb-K14,K16,p-S139-H2AFX,Me2K21-HIST1H4A-Nucleosome:p-5T-MDC1:p-S102-WHSC1:RNF8:Zn2+:SUMO1:p-T4827-HERC2:UBE2N:UBE2V2:RNF168:PIAS4:p-S25,S1778-TP53BP1:p-4S,2T-BRCA1-A complex:CHEK2 + ATP -> phospho-CHEK2 {O-phospho-L-threonine at 68} + DNA DNA DSBs:p-MRN:p-S1981,Ac-K3016-ATM:KAT5:K63PolyUb-K14,K16,p-S139-H2AFX,Me2K21-HIST1H4A-Nucleosome:p-5T-MDC1:p-S102-WHSC1:RNF8:Zn2+:SUMO1:p-T4827-HERC2:UBE2N:UBE2V2:RNF168:PIAS4:p-S25,S1778-TP53BP1:p-4S,2T-BRCA1-A complex + ADP
Compartment: nucleoplasm
Catalyst: DNA DNA DSBs:p-MRN:p-S1981,Ac-K3016-ATM:KAT5:K63PolyUb-K14,K16,p-S139-H2AFX,Me2K21-HIST1H4A-Nucleosome:p-5T-MDC1:p-S102-WHSC1:RNF8:Zn2+:SUMO1:p-T4827-HERC2:UBE2N:UBE2V2:RNF168:PIAS4:p-S25,S1778-TP53BP1:p-4S,2T-BRCA1-A complex:CHEK2, protein serine/threonine kinase activity (active unit: phospho-ATM) (EC 2.7.11.-)
PMID: 12773400, 16150728, 12364621, 11025670, 10973490
Followed by: step 23
Leads on, in another pathway, to: Phosphorylation of CDC25A by CHEK2 (in Ubiquitin-Mediated Degradation of Phosphorylated Cdc25A)

Reaction 23: p-T68-CHEK2 dimerizes
2 phospho-CHEK2 {O-phospho-L-threonine at 68} -> p-T68-CHEK2 dimer
Compartment: nucleoplasm
Where:
  p-T68-CHEK2 dimer = complex of 2 phospho-CHEK2 {O-phospho-L-threonine at 68}
PMID: 19782031
Followed by: step 24

Reaction 24: p-T68-CHEK2 autophosphorylates
p-T68-CHEK2 dimer + 3 ATP -> 2 phospho-CHEK2 {O-phospho-L-threonine at 68, O-phospho-L-serine at 379, O-phospho-L-threonine at 383, O-phospho-L-threonine at 387} + 3 ADP
Compartment: nucleoplasm
Catalyst: p-T68-CHEK2 dimer, protein serine/threonine kinase activity (EC 2.7.11.-)
PMID: 11390408, 18644861, 19782031
Followed by: step 25
Leads on, in another pathway, to: Phosphorylation of CDC25A by CHEK2 (in Ubiquitin-Mediated Degradation of Phosphorylated Cdc25A); Phosphorylation of MDM4 by CHEK2 (in Stabilization of p53)

Reaction 25: CHEK2 phosphorylates BRCA1
DNA DNA DSBs:p-MRN:p-S1981,Ac-K3016-ATM:KAT5:K63PolyUb-K14,K16,p-S139-H2AFX,Me2K21-HIST1H4A-Nucleosome:p-5T-MDC1:p-S102-WHSC1:RNF8:Zn2+:SUMO1:p-T4827-HERC2:UBE2N:UBE2V2:RNF168:PIAS4:p-S25,S1778-TP53BP1:p-4S,2T-BRCA1-A complex + ATP -> DNA DNA DSBs:p-MRN:p-S1981,Ac-K3016-ATM:KAT5:K63PolyUb-K14,K16,p-S139-H2AFX,Me2K21-HIST1H4A-Nucleosome:p-5T-MDC1:p-S102-WHSC1:RNF8:Zn2+:SUMO1:p-T4827-HERC2:UBE2N:UBE2V2:RNF168:PIAS4:p-S25,S1778-TP53BP1:p-5S,2T-BRCA1-A complex + ADP
Compartment: nucleoplasm
Catalyst: phospho-CHEK2 {O-phospho-L-threonine at 68, O-phospho-L-serine at 379, O-phospho-L-threonine at 383, O-phospho-L-threonine at 387}, protein serine/threonine kinase activity (EC 2.7.11.-)
Where:
  DNA DNA DSBs:p-MRN:p-S1981,Ac-K3016-ATM:KAT5:K63PolyUb-K14,K16,p-S139-H2AFX,Me2K21-HIST1H4A-Nucleosome:p-5T-MDC1:p-S102-WHSC1:RNF8:Zn2+:SUMO1:p-T4827-HERC2:UBE2N:UBE2V2:RNF168:PIAS4:p-S25,S1778-TP53BP1:p-5S,2T-BRCA1-A complex = complex of p-5S,2T-BRCA1-A Complex, DNA DNA DSBs:p-MRN:p-S1981,Ac-K3016-ATM:KAT5:K63PolyUb-K14,K16,p-S139-H2AFX,Me2K21-HIST1H4A-Nucleosome:p-5T-MDC1:p-S102-WHSC1:RNF8:Zn2+:SUMO1:p-T4827-HERC2:UBE2N:UBE2V2:RNF168:PIAS4:p-S25,S1778-TP53BP1
  p-5S,2T-BRCA1-A Complex = complex of BABAM1, BRCC3, BRE, phospho-FAM175A, p-5S-BRCA1:p-2T-BARD1, UIMC1
  p-5S-BRCA1:p-2T-BARD1 = any of p-5S-BRCA1:p-2T-BARD1, K6PolyUb,p-5S-BRCA1:K6PolyUb,p-2T-BARD1
PMID: 16651405, 10724175
Leads on, in another pathway, to: RIF1 and PAX1IP bind TP53BP1 at DNA DSBs (in Nonhomologous End-Joining (NHEJ)); PIAS4 SUMOylates MDC1 (in Processing of DNA double-strand break ends)

Reaction 26: BAP1 binds BRCA1:BARD1 heterodimer
BAP1 + BRCA1:BARD1 -> BRCA1:BARD1:BAP1
Compartment: nucleoplasm
Where:
  BRCA1:BARD1:BAP1 = complex of BAP1, BRCA1:BARD1
PMID: 19117993
Followed by: step 27

Reaction 27: BAP1 disrupts the BRCA1:BARD1 heterodimer
BRCA1:BARD1:BAP1 -> BRCA1 + BAP1:BARD1
Compartment: nucleoplasm
PMID: 19117993

Reaction 28: ATM phosphorylates NBN
DNA DSBs:MRN:p-S1981,Ac-K3016-ATM:KAT5 + ATP -> DNA DSB:p-MRN:p-S1981,Ac-K3016-ATM:KAT5 + ADP
Compartment: nucleoplasm
Catalyst: DNA DSBs:MRN:p-S1981,Ac-K3016-ATM:KAT5, protein serine/threonine kinase activity (active unit: phospho-ATM) (EC 2.7.11.-)
Where:
  DNA DSBs:MRN:p-S1981,Ac-K3016-ATM:KAT5 = complex of DNA DSBs:MRN, phospho-ATM, A0A8V0X4Y2
  DNA DSBs:MRN = complex of DNA double-strand break ends, MRN
  MRN = complex of NBN, RAD50, MRE11
PMID: 15064416, 12773400, 10802669, 12861053, 10766245
Follows, from another pathway: MRN activates ATM (in Sensing of DNA Double Strand Breaks)
Followed by: step 30

Reaction 29: WICH phosphorylates H2AFX on Y142
H2AFX-Nucleosome + ATP -> p-Y142-H2AFX-Nucleosome + ADP
Compartment: nucleoplasm
Catalyst: WICH, protein tyrosine kinase activity (EC 2.7.10.2)
Where:
  H2AFX-Nucleosome = complex of 2 Histone H2B, 2 H2AX, 2 H4-I, 2 Ghost homologue of HIST3H3
  p-Y142-H2AFX-Nucleosome = complex of 2 Histone H2B, 2 H4-I, 2 phospho-H2AX {O4'-phospho-L-tyrosine at 143}, 2 Ghost homologue of HIST3H3
  WICH = complex of BAZ1B, SMARCA5
PMID: 19092802
Followed by: step 30

Reaction 30: ATM recognizes H2AFX-Nucleosomes
DNA DSB:p-MRN:p-S1981,Ac-K3016-ATM:KAT5 + p-Y142-H2AFX-Nucleosome -> DNA DSBs:p-MRN:p-S-1981,Ac-K3016-ATM:KAT5:p-Y142-H2AFX-Nucleosome
Compartment: nucleoplasm
Where:
  DNA DSBs:p-MRN:p-S-1981,Ac-K3016-ATM:KAT5:p-Y142-H2AFX-Nucleosome = complex of DNA DSB:p-MRN:p-S1981,Ac-K3016-ATM:KAT5, p-Y142-H2AFX-Nucleosome
PMID: 11934988, 12792649, 10959836, 11893489, 15279782
Followed by: step 31

Reaction 31: ATM phosphorylates histone H2AFX on S139 at DNA DSBs
DNA DSBs:p-MRN:p-S-1981,Ac-K3016-ATM:KAT5:p-Y142-H2AFX-Nucleosome + ATP -> DNA DSBs:p-MRN:p-S1981,Ac-K3016-ATM:KAT5:p-S139,Y142-H2AFX-Nucleosome + ADP
Compartment: nucleoplasm
Catalyst: DNA DSBs:p-MRN:p-S-1981,Ac-K3016-ATM:KAT5:p-Y142-H2AFX-Nucleosome, protein serine/threonine kinase activity (active unit: phospho-ATM) (EC 2.7.11.-)
Where:
  DNA DSBs:p-MRN:p-S1981,Ac-K3016-ATM:KAT5:p-S139,Y142-H2AFX-Nucleosome = complex of p-S139,Y142-H2AFX-Nucleosome, DNA DSB:p-MRN:p-S1981,Ac-K3016-ATM:KAT5
  p-S139,Y142-H2AFX-Nucleosome = complex of 2 Histone H2B, 2 phospho-H2AX {O-phospho-L-serine at 140, O4'-phospho-L-tyrosine at 143}, 2 H4-I, 2 Ghost homologue of HIST3H3
PMID: 9488723, 12607005, 11934988, 12792649, 11571274, 19234442, 10959836
Followed by: step 32, step 34

Reaction 32: ATM phosphorylates EYA1-4
EYA1-4 + ATP -> p-EYA1-4 + ADP
Compartment: nucleoplasm
Catalyst: DNA DSBs:p-MRN:p-S1981,Ac-K3016-ATM:KAT5:p-S139,Y142-H2AFX-Nucleosome, protein serine/threonine kinase activity (active unit: phospho-ATM) (EC 2.7.11.-)
Where:
  EYA1-4 = any of EYA1, EYA2, EYA3, EYA4
  p-EYA1-4 = any of p-EYA3, p-EYA1, p-EYA2, p-EYA4
  p-EYA3: with O-phospho-L-serine
  p-EYA1: with phosphorylated residue
  p-EYA2: with phosphorylated residue
  p-EYA4: with phosphorylated residue
PMID: 19234442, 19351884
Followed by: step 33

Reaction 33: EYA1-4 dephosphorylates tyrosine Y142 of H2AFX
DNA DSBs:p-MRN:p-S1981,Ac-K3016-ATM:KAT5:p-S139,Y142-H2AFX-Nucleosome + H2O -> Pi + DNA DSBs:p-MRN:p-S1981,Ac-K3016-ATM:KAT5:p-S139-H2AFX-Nucleosome
Compartment: nucleoplasm
Catalyst: p-EYA1-4, protein tyrosine phosphatase activity (EC 3.1.3.48)
PMID: 19234442, 19351884, 22908299

Reaction 34: APBB1 and MAPK8 bind diphosphorylated H2AFX
DNA DSBs:p-MRN:p-S1981,Ac-K3016-ATM:KAT5:p-S139,Y142-H2AFX-Nucleosome + phospho-MAPK8 + APBB1 -> DNA DSBs:p-MRN:p-S1981,Ac-K3016-ATM:KAT5:p-S139,Y142-H2AFX-Nucleosome:APBB1:p-T,Y-MAPK8
Compartment: nucleoplasm
Where:
  phospho-MAPK8: with O-phospho-L-threonine, O4'-phospho-L-tyrosine
  DNA DSBs:p-MRN:p-S1981,Ac-K3016-ATM:KAT5:p-S139,Y142-H2AFX-Nucleosome:APBB1:p-T,Y-MAPK8 = complex of DNA DSBs:p-MRN:p-S1981,Ac-K3016-ATM:KAT5:p-S139,Y142-H2AFX-Nucleosome, phospho-MAPK8, APBB1
PMID: 19234442

Reaction 35: Activated ATM phosphorylates ABL1
ABL1 + ATP -> ADP + p-S456-ABL1
Compartment: nucleoplasm
Catalyst: phospho-ATM, protein serine/threonine kinase activity (EC 2.7.11.-)
Where:
  p-S456-ABL1: with O-phospho-L-serine at 456
PMID: 9168116
Follows, from another pathway: MRN activates ATM (in Sensing of DNA Double Strand Breaks)
Leads on, in another pathway, to: ABL1 phosphorylates YAP1 (in RUNX1 regulates transcription of genes involved in differentiation of HSCs); ABL1 phosphorylates RAD52 (in HDR through Single Strand Annealing (SSA))

Members (45): A0A8V0X4Y2, ABL1, APBB1, ATM, BABAM1, BAP1, BARD1, BAZ1B, BRCA1, BRCC3, BRE, CHEK2, EYA1, EYA2, EYA3, EYA4, FAM175A, H2AX, H2B-I, H2B-V, H2B-VII, H2B-VIII, H2BK1, H4-I, HERC2, HIST1H2B5L, KDM4A, KDM4B, MAPK8, MRE11, NBN, PIAS4, RAD50, RNF168, RNF8, RPS27A, SMARCA5, SUMO1, TP53BP1, UBA52, UBE2I, UBE2N, UBE2V2, UIMC1, WHSC1